Pathway: IgSF CAM signaling - Pseudochaenichthys georgianus (South Georgia icefish) (part 1 of 2)
KEGG pathway pgeo04517
Organism: Pseudochaenichthys georgianus (South Georgia icefish) (Eukaryotes > Animals > Fishes > other Teleostei)
Derived from the reference map by orthology, which does not show that the pathway is active here.

[Interactions and regulation (reference wiring, genes placed by orthology)]
* nrcama/117447720 [NRCAM] binds nrcama/117447720 [NRCAM].
* nrcama/117447720 [NRCAM] activates the complex of nrp2a/117467131 [NRP2] + plxna4 group (plxna4, plxna2, plxna1a, plxna3, 117446307 [PLXNA], 117446550 [PLXNA]), 117440935 [ANK2]/117463326 [ANK2], ezrb/ezra and kcnq2b/kcnq3.
* 117440935 [ANK2]/117463326 [ANK2] binds sptbn1 group (sptbn1, sptbn5, sptan1, sptbn2, 117457411 [SPTBN1_4_5], 117458062 [SPTBN1_4_5]).
* ezrb/ezra binds actb1 group (actb1, 117451022 [ACTB_G1], 117451156 [ACTB_G1], 117451232 [ACTB_G1], 117451766 [ACTB_G1], 117451768 [ACTB_G1], 117451874 [ACTB_G1]).
* ptk2aa/117461154 [PTK2] activates fynb group (fynb, fyna, src, 117446643 [SRC]).
* fynb group activates rhoab group (rhoab, 117446482 [RHOA], 117450100 [RHOA], 117450101 [RHOA], 117450179 [RHOA]).
* f11r.1 binds f11r.1.
* f11r.1 activates afdna/117467970 [AF6], rapgef2b/117458269 [RAPGEF6], the complex of pard3aa + pard6a/pard6b/pard6gb + prkci and tjp1b group (tjp1b, tjp1a, tjp2a, 117452158 [TJP2]).
* rapgef2b/117458269 [RAPGEF6] activates 117446294 [RAP1A]/117442901 [RAP1B].
* afdna/117467970 [AF6] activates 117446294 [RAP1A]/117442901 [RAP1B].
* nfasca/nfascb binds nrcama/117447720 [NRCAM].
* cntn1b/cntn2/117448634 [CNTN1] binds nrcama/117447720 [NRCAM].
* ntn1a group (ntn1a, ntn1b, ntn5, ntn2, 117443241 [NTN1]) binds unc5a group (unc5a, unc5da, unc5cb, unc5b, 117452086 [UNC5]).
* unc5a group activates ptpn11b/ptpn11a.
* src/117446643 [SRC] activates unc5a group by phosphorylation.
* ptk2aa/117461154 [PTK2] activates unc5a group by phosphorylation.
* nck1b activates cdc42l group (cdc42l, 117443153 [CDC42], 117448852 [CDC42], 117454985 [CDC42]) and rac1a/117451605 [RAC1].
* pak1 activates cdc42l group and rac1a/117451605 [RAC1].
* plcg1/plcg2/117445233 [PLCG1] activates D-myo-Inositol 1,4,5-trisphosphate.
* itga5/itgb3a/itgb3b binds f11r.1.
* zmp:0000001082/itgb2 binds f11r.1.
* jam2a group (jam2a, jam2b, jam3a, 117458061 [JAM3]) binds jam2a/jam2b.
* jam2a/jam2b activates the complex of pard3aa + pard6a/pard6b/pard6gb + prkci and tjp1b group.
* itga4 group (itga4, itgb1a, 117460819 [ITGB1], 117461972 [ITGB1]) binds jam2a/jam2b.
* jam2a group binds jam3a/117458061 [JAM3].
* jam3a/117458061 [JAM3] activates the complex of pard3aa + pard6a/pard6b/pard6gb + prkci and tjp1b group.
* vsig8b/vsig8a/cxadr binds jam3a/117458061 [JAM3].
* itgam.3/itgb2 binds jam3a/117458061 [JAM3].
* l1cama/117449262 [L1CAM] binds l1cama/117449262 [L1CAM].
* l1cama/117449262 [L1CAM] activates kdr, fgfr1b/117442377 [FGFR1]/117442378 [FGFR1], the complex of nrp1a/117462924 [NRP1] + plxna4 group, 117440935 [ANK2]/117463326 [ANK2], ezrb/ezra and map2/117457383 [MAP2].
* map2/117457383 [MAP2] binds tubb1 group (tubb1, tubb4bl, tubb5, 117442932 [TUBA], 117444413 [TUBA], 117449176 [TUBA], 117449410 [TUBA], 117449495 [TUBA], 117449496 [TUBA], 117449498 [TUBA], 117449499 [TUBA], 117450024 [TUBA], 117450801 [TUBA], 117450817 [TUBA], 117450885 [TUBA], 117450886 [TUBA], 117451887 [TUBA], 117452353 [TUBA], 117457867 [TUBA], 117460233 [TUBA], 117466596 [TUBA], 139432824 [TUBA], 139432825 [TUBA], 139432851 [TUBA], 117441829 [TUBB], 117445026 [TUBB], 117445235 [TUBB], 117445265 [TUBB], 117445310 [TUBB], 117445678 [TUBB], 117452267 [TUBB], 117460926 [TUBB], 117462999 [TUBB], 117463041 [TUBB], 117464695 [TUBB], 117465967 [TUBB], 117465968 [TUBB], 117467327 [TUBB], 117467328 [TUBB], 117467502 [TUBB], 117467898 [TUBB], 117468111 [TUBB]).
* cntn1b/cntn2/117448634 [CNTN1] binds l1cama/117449262 [L1CAM].
* slit1a/slit2 binds 117457277 [ROBO1] group (117457277 [ROBO1], 117458859 [ROBO1], 117457274 [ROBO2], 117459077 [ROBO2]).
* 117457277 [ROBO1] group activates srgap2 group (srgap2, srgap3, srgap1a, arhgap4b, 117442747 [SRGAP], 117446656 [SRGAP]) and abl1.
* 117457277 [ROBO1] group inhibits akt3b group (akt3b, akt2, akt3a, akt1, 117458421 [AKT]).
* abl1 inhibits ctnnb1/117454920 [CTNNB1] by phosphorylation.
* ctnnb1/117454920 [CTNNB1] binds cdh2/117445615 [CDH2].
* srgap2 group inhibits cdc42l group and rhoab group.
* akt3b group inhibits gsk3ba by phosphorylation.
* gsk3ba inhibits ctnnb1/117454920 [CTNNB1] by phosphorylation.
* robo3 activates 117457277 [ROBO1] group.
* itgb2 binds jam3a/117458061 [JAM3].
* itga5/itgb3a/itgb3b binds jam3a/117458061 [JAM3].
* 117458199 [JAM4] binds 117458199 [JAM4].
* 117458199 [JAM4] activates magi1b/117449330 [AIP3].
* jam3a/117458061 [JAM3] binds vsig8b/vsig8a/cxadr.
* vsig8b/vsig8a/cxadr activates tjp1b/tjp1a, 117463378 [MPDZ], magi1b/117449330 [AIP3] and 117458269 [RAPGEF6].
* magi1b/117449330 [AIP3] activates 117446294 [RAP1A]/117442901 [RAP1B].
* 117458269 [RAPGEF6] activates 117446294 [RAP1A]/117442901 [RAP1B].
* vsig8b/vsig8a/cxadr binds vsig8b/vsig8a/cxadr.
* nrcama/117447720 [NRCAM] binds nfasca/nfascb.
* nfasca/nfascb activates 117440935 [ANK2]/117463326 [ANK2], ezrb/ezra and scn8ab/scn8aa.
* The complex of cntnap1 + cntn1b/117448634 [CNTN1] binds nfasca/nfascb.
* slit2 binds 117457274 [ROBO2]/117459077 [ROBO2].
* 117457274 [ROBO2]/117459077 [ROBO2] inhibits nck1b.
* 117457274 [ROBO2]/117459077 [ROBO2] activates srgap2 group.
* srgap2 group inhibits the complex of myh9a group (myh9a, myh11a, 117446973 [MYH9s], 117450981 [MYH9s], 117451119 [MYH9s]) + myl12.2 group (myl12.2, myl12.1, myl9b, myl6, 117449320 [MYL6]).
* nck1b activates the complex of waslb + pak4 group (pak4, pak1, pak5, 117467363 [PAK6], 117467530 [PAK2], 117458208 [PAK3]).
* The complex of waslb + pak4 group activates actb1 group.
* nphs1 activates nck1b.
* esamb/esama binds esamb/esama.
* esamb/esama activates magi1b/117449330 [AIP3].
* clmpb/clmpa binds clmpb/clmpa.
* clmpb/clmpa activates tjp1b/tjp1a.
* cntn1b/117448634 [CNTN1] binds cntn1b/117448634 [CNTN1].
* cntn1b/117448634 [CNTN1] activates epb41l2 group (epb41l2, epb41l3b, 117446529 [EPB41L1_2_3], 117449929 [EPB41L1_2_3]) and fynb/fyna.
* epb41l2 group binds sptan1/sptbn2.
* nfasca/nfascb binds cntn1b/117448634 [CNTN1].
* l1cama/117449262 [L1CAM] binds cntn1b/117448634 [CNTN1].
* nrcama/117447720 [NRCAM] binds cntn1b/117448634 [CNTN1].
* ptprz1b/117447926 [PTPRZ] binds cntn1b/117448634 [CNTN1].
* cntn2 binds cntn2.
* cntn2 activates epb41l2 group, kcna2b group (kcna2b, kcna4, 117448701 [KCNA1], 117446162 [KCNA2], 117441503 [KCNA6], 117447586 [KCNA6]) and lyn.
* cntnap1 activates cntn1b/117448634 [CNTN1].
* slit2 binds the complex of 117457277 [ROBO1]/117458859 [ROBO1] + robo4.
* The complex of 117457277 [ROBO1]/117458859 [ROBO1] + robo4 activates unc5a group, cdc42l group, pxnb/117446305 [PXN] and git1.
* unc5a group inhibits kdr.
* git1 inhibits arf6a/arf6b.
* arf6a/arf6b activates rac1a/117451605 [RAC1].
* pxnb/117446305 [PXN] inhibits arf6a/arf6b.
* cdc42l group activates baiap2a/baiap2b/zgc:158689.
* baiap2a/baiap2b/zgc:158689 indirectly activates actb1 group.
* ptprdb group (ptprdb, ptprfa, ptprsa, 117463550 [PTPRD], 117461791 [PTPRF], 117462008 [PTPRS]) binds ptprdb group.
* ptprdb group activates ppfia2 group (ppfia2, ppfia1, ppfia4, ppfia3, 117464713 [PPFIA]), the complex of caskin1/117447888 [CASKIN]/117451043 [CASKIN] + 117459552 [CASK] and trioa/triob.
* ppfia2 group activates erc1b, rims1b/rims1a, git1 and grip2b/grip2a.
* trioa/triob activates rhoab group and rac1a/117451605 [RAC1].
* lrfn5b/lrfn5a binds ptprdb group.
* lrrc4ba/lrrc4bb binds ptprdb group.
* lrrc4ca/lrrc4cb binds ptprfa/117461791 [PTPRF].
* ncam1b group (ncam1b, ncam3, 117456329 [NCAM], 117459055 [NCAM]) binds cntn2.
* l1cama/117449262 [L1CAM] binds cntn2.
* nrcama/117447720 [NRCAM] binds cntn2.
* appa/appb binds cntn2.
* ptprz1b/117447926 [PTPRZ] binds cntn2.
* cntnap2a/117462477 [CNTNAP2] activates cntn2.
* nphs1 binds nphs1 and kirrel3b group (kirrel3b, kirrel3a, kirrel2, kirrel1b, kirrel1a).
* kirrel3b group activates cd2ap, tjp1b/tjp1a, nck1b, the complex of pard3aa + pard6a/pard6b/pard6gb + prkci and 117459552 [CASK].
* nck1b indirectly activates waslb.
* waslb indirectly activates arpc5b group (arpc5b, arpc4, arpc3, arpc1a, arpc1b, arpc2, 117447208 [ARPC4], zgc:86896, 117440828 [ACTR3], 117457723 [ACTR3], 117466551 [ACTR3], 117450517 [ACTR2], 117459347 [ACTR2], zgc:101810).
* arpc5b group activates actb1 group.
* tjp1b/tjp1a indirectly activates magi1b/magi2a/117449330 [AIP3].
* magi1b/magi2a/117449330 [AIP3] activates actb1 group.
* cd2ap indirectly activates nphs2.
* nphs2 activates trpc6b/trpc6a and actb1 group.
* nphs1 activates cd2ap, tjp1b/tjp1a and the complex of pard3aa + pard6a/pard6b/pard6gb + prkci.
* kirrel3b group binds nphs1 and kirrel3b group.
* ntrk3a/117442880 [NTRK3] binds ptprsa/117462008 [PTPRS].
* ptprsa/117462008 [PTPRS] activates ctnnb1/117454920 [CTNNB1] by dephosphorylation.
* ctnnb1/117454920 [CTNNB1] binds cdh1/si:dkey-30c15.12.
* slitrk5 group (slitrk5, slitrk5b, slitrk6, slitrk2, 117459641 [SLITRK1]) binds ptprsa/117462008 [PTPRS].
* il1rapl2/il1rapl1a/117459876 [IL1RAPL] binds ptprdb/117463550 [PTPRD].
* ptprdb/117463550 [PTPRD] activates mtss1la group (mtss1la, mtss1lb, 117455073 [MTSS1], 117460604 [MTSS1]).
* nlgn1 group (nlgn1, nlgn3a, nlgn3b, nlgn2b, nlgn4xa, nlgn2a, 117466898 [NLGN]) binds ptprdb/117463550 [PTPRD].
* mpz binds mpz.
* mpz activates pmp22a/pmp22b and mbpa/117460419 [MBP]/117460420 [MBP].
* rac1a group (rhoab, rac1a, 117446482 [RHOA], 117450100 [RHOA], 117450101 [RHOA], 117450179 [RHOA], 117451605 [RAC1]) indirectly activates ptk2aa/117461154 [PTK2], bcar1, pxnb/117446305 [PXN] and mylk4b group (mylk4b, mylk5, mylk4a, 117464856 [MYLK]).
* rac1a group activates msna group (msna, ezrb, ezra, 117453974 [MSN], 117459680 [RDX], 117466690 [RDX]) and actn4/actn1.
* actn4/actn1 binds actb1 group.
* msna group binds actb1 group.
* prkcaa group (prkcaa, prkcab, prkcg, 117447993 [PRKCB], 117451436 [PRKCB]) indirectly activates mapk12b group (mapk12b, mapk14b, mapk12a, mapk14a, mapk13, mapk11, zgc:171775), mapk9 group (mapk9, mapk10, mapk8a, mapk8b) and mapk3/mapk1.
* slitrk3a group (slitrk3a, slitrk2, 117459641 [SLITRK1], 117467400 [SLITRK3]) binds ptprdb/117463550 [PTPRD].
* nectin3a group (nectin3a, nectin3b, nectin1b, nectin1a, nectin4b, nectin4a, si:ch211-214p13.3) binds nectin1b/nectin1a/si:ch211-214p13.3.
* nectin1b/nectin1a/si:ch211-214p13.3 activates afdna/117467970 [AF6].
* afdna/117467970 [AF6] activates lmo7a/117466568 [LMO7], ssx2ipa/117445707 [SSX2IP]/117455118 [SSX2IP], actn4/actn1, 117459528 [SORBS1], 117459459 [VCL]/117464649 [VCL] and cdc42l group.
* ssx2ipa/117445707 [SSX2IP]/117455118 [SSX2IP] activates actb1 group.
* lmo7a/117466568 [LMO7] activates actb1 group.
* actn4/actn1 activates actb1 group.
* cdc42l group indirectly activates iqgap1.
* 117446294 [RAP1A]/117442901 [RAP1B] indirectly activates iqgap1.
* 117459528 [SORBS1] activates actb1 group.
* 117459459 [VCL]/117464649 [VCL] activates actb1 group.
* nectin3a/nectin3b/117461567 [NECTIN2] binds 117461567 [NECTIN2].
* 117461567 [NECTIN2] activates afdna/117467970 [AF6].
* GD1b/D-Galactosyl-N-acetyl-D-galactosaminyl-(N-acetylneuraminyl)-D-galactosyl-D-glucosylceramide/N-Acetylneuraminyl-D-galactosyl-N-acetyl-D-galactosaminyl-(N-acetylneuraminyl)-D-galactosyl-D-glucosylceramide binds mag/117461208 [MAG].
* mag/117461208 [MAG] activates tubb1 group and dynll1/dynll2a/dynll2b.
* nectin3b group (nectin3a, nectin3b, nectin1b, nectin1a, nectin4b, nectin4a, si:ch211-214p13.3, 117461567 [NECTIN2]) binds nectin3a/nectin3b.
* nectin3a/nectin3b activates afdna/117467970 [AF6].
* nectin1b group (nectin1b, nectin1a, nectin4b, nectin4a, si:ch211-214p13.3) binds nectin4b/nectin4a.
* nectin4b/nectin4a activates afdna/117467970 [AF6].
* cadm4 group (cadm4, cadm1b, cadm2b, cadm2a, cadm3, nectin1b, nectin1a, 117458568 [CADM1], si:ch211-214p13.3) binds cadm3.
* cadm3 activates 117459552 [CASK], mpp3a group (mpp3a, mpp3b, pals2b, pals2a) and epb41l2 group.
* mpp3a group indirectly activates actb1 group.
* 117459552 [CASK] indirectly activates actb1 group.
* epb41l2 group indirectly activates actb1 group.
* cadm1b group (cadm1b, cadm2b, cadm2a, nectin3a, nectin3b, cadm3, 117458568 [CADM1]) binds cadm1b/117458568 [CADM1].
* cadm1b/117458568 [CADM1] activates 117459552 [CASK], mpp3a group and epb41l2 group.
* 117463671 [CD84] binds 117463671 [CD84].
* 117463671 [CD84] activates 117454430 [SH2D1A], 117465798 [SH2D1B], ptpn6/ptpn11b/ptpn11a, inpp5d and 117441463 [CSK]/117448158 [CSK].
* 117454430 [SH2D1A] activates fyna group (fynb, fyna, blk, lck).
* fyna group activates prkcq and inpp5d by phosphorylation.
* inpp5d indirectly activates dok1a/dok1b.
* dok1a/dok1b indirectly activates 117452043 [RASA1].
* 117465798 [SH2D1B] activates fynb/fyna.
* fynb/fyna activates plcg1/plcg2/117445233 [PLCG1] by phosphorylation.
* plcg1/plcg2/117445233 [PLCG1] indirectly activates Calcium cation.
* plcg1/plcg2/117445233 [PLCG1] indirectly activates mapk3/mapk1.
* 117458632 [CRTAM] binds cadm1b/117458568 [CADM1].
* grb2b activates lcp2b.
* grb2b indirectly activates pik3r3b group (pik3r3b, pik3r1, pik3r2, pik3ca, pik3cd, pik3cb, 117445659 [PIK3R1_2_3], 117462274 [PIK3R1_2_3], 117462023 [PIK3CA_B_D]).
* pik3r3b group indirectly activates akt3b group.
* akt3b group inhibits foxo1a/117458900 [FOXO1] by phosphorylation.
* lcp2b indirectly activates vav2 group (vav2, vav3a, 117449600 [VAV], 117462443 [VAV]).
* vav2 group indirectly activates plcg1/plcg2/117445233 [PLCG1].
* grb2b activates inpp5d.
* inpp5d indirectly inhibits map2k1/map2k2a/map2k2b, pik3r3b group and traf6.
* pik3r3b group indirectly activates pdpk1b.
* pdpk1b indirectly activates akt3b group.

[Genes]
* mylk4b (117445928): myosin light chain kinase 3 isoform X1 [K00907; EC 2.7.11.18]
* mylk5 (117450984): myosin light chain kinase, smooth muscle isoform X1 [K00907; EC 2.7.11.18]
* mylk4a (117462694): myosin light chain kinase 3 isoform X1 [K00907; EC 2.7.11.18]
* 117464856: myosin light chain kinase, smooth muscle-like isoform X1 [K00907; EC 2.7.11.18]
* pik3ca (117445314): phosphatidylinositol 4,5-bisphosphate 3-kinase catalytic subunit alpha isoform [K00922; EC 2.7.1.153]
* pik3cd (117449291): phosphatidylinositol 4,5-bisphosphate 3-kinase catalytic subunit delta isoform [K00922; EC 2.7.1.153]
* pik3cb (117457177): LOW QUALITY PROTEIN: phosphatidylinositol 4,5-bisphosphate 3-kinase catalytic subunit beta isoform [K00922; EC 2.7.1.153]
* 117462023: phosphatidylinositol 4,5-bisphosphate 3-kinase catalytic subunit alpha isoform [K00922; EC 2.7.1.153]
* 117445233: 1-phosphatidylinositol 4,5-bisphosphate phosphodiesterase gamma-1-like [K01116; EC 3.1.4.11]
* plcg1 (117450000): LOW QUALITY PROTEIN: 1-phosphatidylinositol 4,5-bisphosphate phosphodiesterase gamma-1 [K01116; EC 3.1.4.11]
* 117454920: catenin beta-1-like [K02105]
* ctnnb1 (117460556): catenin beta-1 isoform X1 [K02105]
* pik3r3b (117445092): phosphoinositide-3-kinase, regulatory subunit 3b (gamma) isoform X1 [K02649]
* 117445659: phosphatidylinositol 3-kinase regulatory subunit gamma-like isoform X1 [K02649]
* pik3r1 (117455737): phosphatidylinositol 3-kinase regulatory subunit alpha isoform X1 [K02649]
* pik3r2 (117462047): phosphatidylinositol 3-kinase regulatory subunit beta [K02649]
* 117462274: phosphatidylinositol 3-kinase regulatory subunit gamma-like isoform X1 [K02649]
* prkcaa (117441773): protein kinase C, alpha, a [K02677; EC 2.7.11.13]
* prkcab (117451160): protein kinase C alpha type isoform X1 [K02677; EC 2.7.11.13]
* gsk3ba (117466245): glycogen synthase kinase-3 beta isoform X1 [K03083; EC 2.7.11.26]
* inpp5d (117445228): phosphatidylinositol 3,4,5-trisphosphate 5-phosphatase 1 isoform X1 [K03084; EC 3.1.3.86]
* traf6 (117463949): TNF receptor-associated factor 6 [K03175; EC 2.3.2.27]
* fga (117463570): fibrinogen alpha chain [K03903]
* fgb (117463576): fibrinogen beta chain [K03904]
* fgg (117448058): fibrinogen gamma chain [K03905]
* pard3aa (117466036): partitioning defective 3 homolog [K04237]
* 117452043: Ras GTPase-activating protein 1 [K04352]
* 117446294: ras-related protein Rap-1A [K04353]
* fgfr1b (117442227): fibroblast growth factor receptor 1b [K04362; EC 2.7.10.1]
* 117442377: fibroblast growth factor receptor 1-A-like isoform X1 [K04362; EC 2.7.10.1]
* 117442378: fibroblast growth factor receptor 1-A-like [K04362; EC 2.7.10.1]
* grb2b (117451368): growth factor receptor-bound protein 2b [K04364]
* map2k1 (117447861): dual specificity mitogen-activated protein kinase kinase 1 [K04368; EC 2.7.12.2]
* map2k2a (117445380): dual specificity mitogen-activated protein kinase kinase 2a [K04369; EC 2.7.12.2]
* map2k2b (117462440): dual specificity mitogen-activated protein kinase kinase 2b [K04369; EC 2.7.12.2]
* mapk3 (117451293): mitogen-activated protein kinase 3 [K04371; EC 2.7.11.24]
* mapk1 (117451854): mitogen-activated protein kinase 1 [K04371; EC 2.7.11.24]
* 117451605: ras-related C3 botulinum toxin substrate 1-like [K04392]
* rac1a (117464310): ras-related C3 botulinum toxin substrate 1 [K04392]
* 117443153: cell division control protein 42 homolog isoform X1 [K04393]
* 117448852: cell division control protein 42 homolog isoform X1 [K04393]
* 117454985: cell division control protein 42 homolog [K04393]
* cdc42l (117460934): cell division cycle 42, like [K04393]
* pak1 (117457314): serine/threonine-protein kinase PAK 1 [K04409; EC 2.7.11.1]
* 117467530: serine/threonine-protein kinase PAK 2-like [K04410; EC 2.7.11.1]
* mapk9 (117453597): mitogen-activated protein kinase 9 [K04440; EC 2.7.11.24]
* mapk10 (117455943): mitogen-activated protein kinase 10 isoform X1 [K04440; EC 2.7.11.24]
* mapk8a (117459620): mitogen-activated protein kinase 8 isoform X1 [K04440; EC 2.7.11.24]
* mapk8b (117464330): LOW QUALITY PROTEIN: mitogen-activated protein kinase 8 [K04440; EC 2.7.11.24]
* mapk12b (117439284): mitogen-activated protein kinase 12b [K04441; EC 2.7.11.24]
* mapk14b (117446514): mitogen-activated protein kinase 14B isoform X1 [K04441; EC 2.7.11.24]
* mapk12a (117448716): LOW QUALITY PROTEIN: mitogen-activated protein kinase 12 [K04441; EC 2.7.11.24]
* mapk14a (117449171): mitogen-activated protein kinase 14A isoform X1 [K04441; EC 2.7.11.24]
* mapk13 (117449611): mitogen-activated protein kinase 13 [K04441; EC 2.7.11.24]
* zgc:171775 (117449928): STKc_p38 domain-containing protein [K04441; EC 2.7.11.24]
* mapk11 (117468320): mitogen-activated protein kinase 11 [K04441; EC 2.7.11.24]
* akt3b (117450800): RAC-gamma serine/threonine-protein kinase [K04456; EC 2.7.11.1]
* akt2 (117456863): RAC-beta serine/threonine-protein kinase [K04456; EC 2.7.11.1]
* 117458421: RAC-beta serine/threonine-protein kinase-like [K04456; EC 2.7.11.1]
* akt3a (117459577): RAC-gamma serine/threonine-protein kinase isoform X1 [K04456; EC 2.7.11.1]
* akt1 (117467542): RAC-alpha serine/threonine-protein kinase isoform X1 [K04456; EC 2.7.11.1]
* 117446482: rho-related GTP-binding protein RhoA-B [K04513]
* rhoab (117449082): rho-related GTP-binding protein RhoA-B [K04513]
* 117450100: rho-related GTP-binding protein RhoA-D [K04513]
* 117450101: rho-related GTP-binding protein RhoA-C-like [K04513]
* 117450179: rho-related GTP-binding protein RhoA-C [K04513]
* appa (117459626): amyloid beta A4 protein [K04520]
* appb (117466687): amyloid beta A4 protein [K04520]
* scn8ab (117446342): voltage-gated sodium channel type VIII alpha [K04840]
* scn8aa (117449107): voltage-gated sodium channel type VIII alpha [K04840]
* 117448701: potassium voltage-gated channel Shaker-related subfamily A member 1 [K04874]
* 117446162: potassium voltage-gated channel Shaker-related subfamily A member 2 [K04875]
* kcna2b (117450075): potassium voltage-gated channel Shaker-related subfamily A member 2 [K04875]
* kcna4 (117464312): potassium voltage-gated channel Shaker-related subfamily A member 4 [K04877]
* 117441503: potassium voltage-gated channel subfamily A member 3 [K04879]
* 117447586: shaker-related potassium channel tsha2-like [K04879]
* kcnq2b (117448871): potassium voltage-gated channel KQT-like subfamily member 2 [K04927]
* kcnq3 (117443065): potassium voltage-gated channel KQT-like subfamily member 3 [K04928]
* trpc6b (117457259): transient receptor potential cation channel subfamily C member 6 [K04969]
* trpc6a (117458764): transient receptor potential cation channel subfamily C member 6 [K04969]
* kdr (117445385): vascular endothelial growth factor receptor 2 isoform X1 [K05098; EC 2.7.10.1]
* 117442880: NT-3 growth factor receptor-like [K05101; EC 2.7.10.1]
* ntrk3a (117448449): NT-3 growth factor receptor [K05101; EC 2.7.10.1]
* il1rapl2 (117453675): X-linked interleukin-1 receptor accessory protein-like 2 isoform X1 [K05170]
* 117459876: interleukin-1 receptor accessory protein-like 1-B [K05170]
* il1rapl1a (117466994): interleukin-1 receptor accessory protein-like 1-B isoform X1 [K05170]
* 117457611: uncharacterized protein LOC117457611 isoform X1 [K05413]
* baiap2a (117450500): brain-specific angiogenesis inhibitor 1-associated protein 2a isoform X1 [K05627]
* zgc:158689 (117461495): brain-specific angiogenesis inhibitor 1-associated protein 2 [K05627]
